Fatty acid beta-oxidation in Flagellimonas pacifica

Class: Lipid metabolism. Proteins placed by automatic annotation (unreviewed entries).

Member: 3-hydroxyacyl-CoA dehydrogenase (EC 1.1.1.35). Genes: SAMN06265377_2364 (A0A285MTL3)
  a (3S)-3-hydroxyacyl-CoA + NAD(+) = a 3-oxoacyl-CoA + NADH + H(+) [RHEA:22432]
